Heme A biosynthesis in Neomesorhizobium albiziae

Class: Porphyrin-containing compound metabolism. Proteins placed by automatic annotation (unreviewed entries).

Sub-pathway: heme A from heme O
Step 1 of 1: heme a synthase (EC 1.17.99.9). Genes: ctaA (SAMN04488498_10552, A0A1I3YPQ4)
  Fe(II)-heme o + 2 A + H2O = Fe(II)-heme a + 2 AH2 [RHEA:63388]
